Tetrahydrofolate biosynthesis in Pongo abelii

Class: Cofactor biosynthesis. Proteins placed by automatic annotation (unreviewed entries).

Sub-pathway: 5,6,7,8-tetrahydrofolate from 7,8-dihydrofolate
Step 1 of 1: dihydrofolate reductase (EC 1.5.1.3). Genes: DHFR (A0A2J8UWS4), DHFR2 (A0A6D2XGV9)
  (6S)-5,6,7,8-tetrahydrofolate + NADP(+) = 7,8-dihydrofolate + NADPH + H(+) [RHEA:15009]
